Organism: Homo sapiens
Evidence: text mining, prediction, high-throughput screens or automatic expansion of pathway diagrams; not curated as such by hand

Text-mined or predicted regulation:
1. HIF1A (Hypoxia-inducible factor 1-alpha) regulates transcription of [this gene product] [PAZAR, DoRothEA confidence D; PMID 21447827]
2. SP1 (Transcription factor Sp1) induces transcription of [this gene product] [ExTRI; PMID 18006846]
3. SP3 (Transcription factor Sp3) induces transcription of [this gene product] [ExTRI; PMID 18006846]
4. SP4 (Transcription factor Sp4) induces transcription of [this gene product] [ExTRI; PMID 18006846]
5. Transcription factors without a cited paper, each regulates transcription of [this gene product]: ARID2, CXXC4 [ReMap, DoRothEA confidence D]; CTCF, E2F1, EGR1, ETS1, FOS, FOXA1, GATA2, GATA3, MITF, PRDM14, TFAP2C [PAZAR, DoRothEA confidence D]

Target: ZBTB10
Identifier: Q96DT7
Protein name: Zinc finger and BTB domain-containing protein 10